Propanoate metabolism - Desmodus rotundus (common vampire bat)
KEGG pathway dro00640
Organism: Desmodus rotundus (common vampire bat) (Eukaryotes > Animals > Mammals > Chiroptera)
Projected from a reference pathway through KEGG orthologs, so not all of it need apply to this organism.
Class: Metabolism > Carbohydrate metabolism

Propanoyl-CoA metabolism, propanoyl-CoA => succinyl-CoA (module M00741, complete in this genome):
1. Propanoyl-CoA => (S)-Methylmalonyl-CoA. ATP + Propanoyl-CoA + HCO3- <=> ADP + Orthophosphate + (S)-Methylmalonyl-CoA (R01859, EC 6.4.1.3). Catalysed by propionyl-CoA carboxylase alpha subunit: PCCA (112321424); propionyl-CoA carboxylase beta subunit: PCCB (112309637).
2. (S)-Methylmalonyl-CoA <=> (R)-Methylmalonyl-CoA. (R)-Methylmalonyl-CoA <=> (S)-Methylmalonyl-CoA (R02765, EC 5.1.99.1). Catalysed by methylmalonyl-CoA/ethylmalonyl-CoA epimerase: MCEE (112306041).
3. (R)-Methylmalonyl-CoA <=> Succinyl-CoA (R00833, EC 5.4.99.2). Catalysed by methylmalonyl-CoA mutase: MMUT (112302141).

Malonate semialdehyde pathway, propanoyl-CoA => acetyl-CoA (module M00013, partly present):
1. Propanoyl-CoA <=> Propenoyl-CoA. Electron-transferring flavoprotein + Propanoyl-CoA <=> Reduced electron-transferring flavoprotein + Propenoyl-CoA (R04432, EC 1.3.8.1). Catalysed by butyryl-CoA dehydrogenase: ACADS (112310812). Alternatively: Propanoyl-CoA + Oxygen <=> Propenoyl-CoA + Hydrogen peroxide (R12356, EC 1.3.3.6). Catalysed by acyl-CoA oxidase: ACOX1 (112298663), ACOX3 (112316811).
2. Propenoyl-CoA <=> 3-Hydroxypropionyl-CoA. 3-Hydroxypropionyl-CoA <=> Propenoyl-CoA + H2O (R03045, EC 4.2.1.17). Catalysed by enoyl-CoA hydratase: ECHS1 (112300231); enoyl-CoA hydratase / 3-hydroxyacyl-CoA dehydrogenase / 3,2-trans-enoyl-CoA isomerase: EHHADH (112308135); enoyl-CoA hydratase / long-chain 3-hydroxyacyl-CoA dehydrogenase: HADHA (112297764).
3. 3-Hydroxypropionyl-CoA => 3-Hydroxypropanoate. 3-Hydroxypropanoate + CoA <=> 3-Hydroxypropionyl-CoA + H2O (R03158, EC 3.1.2.4). Catalysed by 3-hydroxyisobutyryl-CoA hydrolase: HIBCH (112308014).
4. 3-Hydroxypropanoate <=> 3-Oxopropanoate. Reaction R01608. No gene is listed for this step.
5. 3-Oxopropanoate => Acetyl-CoA. 3-Oxopropanoate + CoA + NAD+ <=> Acetyl-CoA + CO2 + NADH + H+ (R00705, EC 1.2.1.18, 1.2.1.27). Catalysed by malonate-semialdehyde dehydrogenase (acetylating) / methylmalonate-semialdehyde dehydrogenase: ALDH6A1 (112311314). Alternatively: 3-Oxopropanoate + CoA + NADP+ <=> Acetyl-CoA + CO2 + NADPH + H+ (R00706, EC 1.2.1.18). Catalysed by malonate-semialdehyde dehydrogenase (acetylating) / methylmalonate-semialdehyde dehydrogenase: ALDH6A1.

Further reactions:
* Propanoyl-CoA <=> Propionyladenylate. Propionyladenylate + CoA <=> AMP + Propanoyl-CoA (R00926, EC 6.2.1.1, 6.2.1.17). Catalysed by acetyl-CoA synthetase: ACSS2 (112303804), ACSS1 (112319563); propionyl-CoA synthetase: ACSS3 (112322158).
* Propionyladenylate <=> Propanoate. ATP + Propanoate <=> Diphosphate + Propionyladenylate (R01354, EC 6.2.1.1, 6.2.1.17). Catalysed by acetyl-CoA synthetase: ACSS2, ACSS1; propionyl-CoA synthetase: ACSS3.
* Thiamin diphosphate + 2-Oxobutanoate => 2-(alpha-Hydroxypropyl)thiamine diphosphate. 2-Oxobutanoate + Thiamin diphosphate <=> 2-(alpha-Hydroxypropyl)thiamine diphosphate + CO2 (R10996, EC 1.2.4.4). Catalysed by 2-oxoisovalerate dehydrogenase E1 component subunit alpha: BCKDHA (112320080); 2-oxoisovalerate dehydrogenase E1 component subunit beta: BCKDHB (112319233).
* 2-(alpha-Hydroxypropyl)thiamine diphosphate + Enzyme N6-(lipoyl)lysine <=> Enzyme N6-(S-propyldihydrolipoyl)lysine + Thiamin diphosphate (R10997, EC 1.2.4.4). Catalysed by 2-oxoisovalerate dehydrogenase E1 component subunit alpha: BCKDHA; 2-oxoisovalerate dehydrogenase E1 component subunit beta: BCKDHB.
* Enzyme N6-(S-propyldihydrolipoyl)lysine => Enzyme N6-(dihydrolipoyl)lysine + Propanoyl-CoA. Propanoyl-CoA + Enzyme N6-(dihydrolipoyl)lysine <=> CoA + Enzyme N6-(S-propyldihydrolipoyl)lysine (R10998, EC 2.3.1.168). Catalysed by 2-oxoisovalerate dehydrogenase E2 component (dihydrolipoyl transacylase): DBT (112313550).
* Enzyme N6-(dihydrolipoyl)lysine => Enzyme N6-(lipoyl)lysine. Enzyme N6-(dihydrolipoyl)lysine + NAD+ <=> Enzyme N6-(lipoyl)lysine + NADH + H+ (R07618, EC 1.8.1.4). Catalysed by dihydrolipoyl dehydrogenase: DLD (112302966).
* beta-Alanine <=> 3-Oxopropanoate. beta-Alanine + 2-Oxoglutarate <=> 3-Oxopropanoate + L-Glutamate (R00908, EC 2.6.1.19). Catalysed by 4-aminobutyrate aminotransferase / (S)-3-amino-2-methylpropionate transaminase: ABAT (112298387).
* Acetyl-CoA => Malonyl-CoA. ATP + Acetyl-CoA + HCO3- <=> ADP + Orthophosphate + Malonyl-CoA (R00742, EC 6.4.1.2). Catalysed by acetyl-CoA carboxylase / biotin carboxylase 2: ACACB (112310890); acetyl-CoA carboxylase / biotin carboxylase 1: ACACA (112316193).
* Malonyl-CoA => Acetyl-CoA. Malonyl-CoA <=> Acetyl-CoA + CO2 (R00233, EC 4.1.1.9). Catalysed by malonyl-CoA decarboxylase: MLYCD (112300722).
* (S)-Methylmalonyl-CoA => Propanoyl-CoA. (S)-Methylmalonyl-CoA <=> Propanoyl-CoA + CO2 (R00923, EC 4.1.1.-). Catalysed by ethylmalonyl-CoA/methylmalonyl-CoA decarboxylase: ECHDC1 (112297054).
* (S)-Methylmalonate semialdehyde => Propanoyl-CoA. (S)-Methylmalonate semialdehyde + CoA + NAD+ <=> Propanoyl-CoA + CO2 + NADH + H+ (R00935, EC 1.2.1.27). Catalysed by malonate-semialdehyde dehydrogenase (acetylating) / methylmalonate-semialdehyde dehydrogenase: ALDH6A1.
* Succinate <=> Succinyl-CoA. GTP + Succinate + CoA <=> GDP + Orthophosphate + Succinyl-CoA (R00432, EC 6.2.1.4). Catalysed by succinyl-CoA synthetase alpha subunit: SUCLG1 (112303026); succinyl-CoA synthetase beta subunit: SUCLG2 (112301211), SUCLA2 (112312042).
* 2-Hydroxybutanoic acid <=> 2-Oxobutanoate. 2-Hydroxybutanoic acid + NAD+ <=> 2-Oxobutanoate + NADH + H+ (R01000, EC 1.1.1.27). Catalysed by L-lactate dehydrogenase: LDHAL6B (112297141), 112303278, 112303279, LDHB (112318301).

Modules complete in this genome:
* Propanoyl-CoA metabolism, propanoyl-CoA => succinyl-CoA (M00741)
